Protein translocation > mitochondrion > inner mitochondrion membrane TIM22 insertion system > component Tim8
Brassica napus, MapMan bin assignment (PLAZA 5.0)

Identifier: 23.2.4.2
Parent bin: Protein translocation > mitochondrion > inner mitochondrion membrane TIM22 insertion system

Genes assigned to this bin (5):
- A01p16290
- A03p16580
- C01p20320
- C03p19510
- C06p12810
